MapMan bin: Cytoskeleton organisation > plastid movement > accessory motility factor (KAC)
Species: Olea europaea
Database: MapMan bin assignment (PLAZA 5.0)
Identifier: 20.5.2
Parent bin: Cytoskeleton organisation > plastid movement

Genes assigned to this bin (1):
- Oeu012465.2
